Organism: Lotus japonicus
Source: MapMan bin assignment (MapMan store resource 543)

Subgroup 1 (2):
lotjagi1g1v0289200, lotjagi5g1v0032200

Subgroup 2 (1):
lotjagi5g1v0222400

MapMan bin: Lipid metabolism > lipid trafficking > acyl-CoA-binding protein activities
Identifier: 5.7.1
Parent bin: Lipid metabolism > lipid trafficking
Child terms with annotated genes: Lipid metabolism > lipid trafficking > acyl-CoA-binding protein activities > acyl-CoA-binding protein (ACBP1/2/3) (2); Lipid metabolism > lipid trafficking > acyl-CoA-binding protein activities > acyl-CoA-binding protein (ACBP4/5) (1)
